Organism: Vanilla planifolia
Source: MapMan bin assignment (PLAZA 5.0)

Genes assigned to this bin (1):
- HPP92_013020

MapMan bin: Cell wall organisation > hemicellulose > xyloglucan > biosynthesis > 1,2-beta-galactosyltransferase (MUR3)
Identifier: 21.2.1.1.3
Parent bin: Cell wall organisation > hemicellulose > xyloglucan > biosynthesis
